Organism: Paecilomyces variotii No. 5. Proteins placed by automatic annotation (unreviewed entries).

Other members. Genes: PVAR5_4457 (V5G1D3), PVAR5_5391 (V5G3Z0)

Pathway: selenocysteinyl-tRNA(Sec) biosynthesis (aminoacyl-trna biosynthesis) in Paecilomyces variotii No. 5.
